S-methyl-L-methionine cycle

Organism: Zea mays CML103
Source: MaizeGDB_E2P2_CML103 E2P2 pathway table (computationally predicted pathway/genome database)

Reactions in order:
1. S-adenosyl-L-methionine + L-methionine => S-adenosyl-L-homocysteine + S-methyl-L-methionine (EC 2.1.1.12; METHIONINE-S-METHYLTRANSFERASE-RXN)
   enzyme: methionine S-methyltransferase, encoded by Zm00021ab362600
   follows step 2
2. L-homocysteine + S-methyl-L-methionine => 2 L-methionine + H+ (EC 2.1.1.10; MMUM-RXN)
   enzyme: homocysteine S-methyltransferase, encoded by Zm00021ab031770, Zm00021ab136660, Zm00021ab153250, Zm00021ab406280

Genes (5): Zm00021ab362600, Zm00021ab031770, Zm00021ab136660, Zm00021ab153250, Zm00021ab406280

Identifier: PWY-5441
Synonyms: SMM cycle
Pathway class: L-methionine Salvage
Evidence in the reference record: experimental
References: PMID 12692340, 10747987

Summary (from the reference record of this pathway):
S-methylmethionine (SMM) is synthesized from methionine by methionine S-methyltransferase (MMT), a unique enzyme to plants. SMM has been hypothesized to be an essential methyl donor or transport form of sulfur. These remain to be tested. The SMM cycle has been hypothesized to rectify overshoots in the conversion of free methionine required for protein biosynthesis to adenosylmethionine in the SAM cycle (S-adenosyl-L-methionine cycle II) by providing a way to convert the methionine moiety locked up in adenosylmethionine back to free methionine. Alternatively, the SMM cycle has been hypothesized to regulate the cellular adenosylmethionine level hence the methylation ratio. Characterization of an Arabidopsis MMT knock-out mutant, which has a significant higher level of adenosylmethionine content and unaltered free methionine pool, indicates the SMM cycle contributes to regulation of cellular methylation ratio rather than preventing depletion of free methionine. SMM cycle operates through out the plant, and consumes one-half of the adenosylmethionine produced in the Arabidopsis leaves.
